# Carbon fixation pathways in prokaryotes - Microvirgula aerodenitrificans
KEGG pathway maer00720
Organism: Microvirgula aerodenitrificans (Prokaryotes > Bacteria > Betaproteobacteria > Microvirgula)
The steps and any description are KEGG's general ones. This genome's genes are matched to them by orthology.
Class: Metabolism > Energy metabolism

[Phosphate acetyltransferase-acetate kinase pathway, acetyl-CoA => acetate (module M00579, complete in this genome)]
(1) Acetyl-CoA <=> Acetyl phosphate. Acetyl-CoA + Orthophosphate <=> CoA + Acetyl phosphate (R00230, EC 2.3.1.8). Catalysed by phosphate acetyltransferase: DAI18_02420.
(2) Acetyl phosphate <=> Acetate. ATP + Acetate <=> ADP + Acetyl phosphate (R00315, EC 2.7.2.1). Catalysed by acetate kinase: DAI18_02425.

[Reductive citrate cycle (Arnon-Buchanan cycle) (module M00173, partly present)]
(1) Acetyl-CoA => Pyruvate. 2 Reduced ferredoxin + Acetyl-CoA + CO2 + 2 H+ <=> 2 Oxidized ferredoxin + Pyruvate + CoA (R01196, EC 1.2.7.1). Catalysed by pyruvate-ferredoxin/flavodoxin oxidoreductase: DAI18_17365. Alternatively: Pyruvate + CoA + Oxidized flavodoxin <=> Acetyl-CoA + CO2 + Reduced flavodoxin (R10866, EC 1.2.8.1). Catalysed by pyruvate-ferredoxin/flavodoxin oxidoreductase: DAI18_17365.
(2) Pyruvate => Phosphoenolpyruvate. ATP + Pyruvate + H2O <=> AMP + Phosphoenolpyruvate + Orthophosphate (R00199, EC 2.7.9.2). Catalysed by pyruvate, water dikinase: DAI18_03575.
(3) Phosphoenolpyruvate => Oxaloacetate. Orthophosphate + Oxaloacetate <=> H2O + Phosphoenolpyruvate + CO2 (R00345, EC 4.1.1.31). Catalysed by phosphoenolpyruvate carboxylase: DAI18_05765.
(4) Oxaloacetate => (S)-Malate. (S)-Malate + NAD+ <=> Oxaloacetate + NADH + H+ (R00342, EC 1.1.1.37). Catalysed by malate dehydrogenase: DAI18_02730.
(5) (S)-Malate <=> Fumarate. (S)-Malate <=> Fumarate + H2O (R01082, EC 4.2.1.2). Catalysed by fumarate hydratase, class II: fumC (DAI18_02025).
(6) Fumarate <=> Succinate. Quinone + Succinate <=> Hydroquinone + Fumarate (R02164, EC 1.3.5.1). Catalysed by succinate dehydrogenase flavoprotein subunit: DAI18_16030; succinate dehydrogenase flavoprotein subunit: DAI18_02710; succinate dehydrogenase iron-sulfur subunit: sdhB (DAI18_02705); succinate dehydrogenase membrane anchor subunit: sdhD (DAI18_02715); succinate dehydrogenase iron-sulfur subunit: DAI18_16035; succinate dehydrogenase subunit C: DAI18_16025.
(7) Succinate => Succinyl-CoA. ATP + Succinate + CoA <=> ADP + Orthophosphate + Succinyl-CoA (R00405, EC 6.2.1.5). Catalysed by succinyl-CoA synthetase alpha subunit: DAI18_02665; succinyl-CoA synthetase beta subunit: DAI18_02670.
(8) Succinyl-CoA => 2-Oxoglutarate. Reaction R01197. No gene is listed for this step.
(9) 2-Oxoglutarate => Isocitrate. Isocitrate + NADP+ <=> 2-Oxoglutarate + CO2 + NADPH + H+ (R00267, EC 1.1.1.42). Catalysed by isocitrate dehydrogenase: DAI18_04530.
(10) Isocitrate => cis-Aconitate. Isocitrate <=> cis-Aconitate + H2O (R01900, EC 4.2.1.3). Catalysed by aconitate hydratase: acnA (DAI18_14990); aconitate hydratase 2 / 2-methylisocitrate dehydratase: acnB (DAI18_15000).
(11) cis-Aconitate => Citrate. Citrate <=> cis-Aconitate + H2O (R01325, EC 4.2.1.3). Catalysed by aconitate hydratase: acnA; aconitate hydratase 2 / 2-methylisocitrate dehydratase: acnB.
(12) Citrate => (3S)-Citryl-CoA. Reaction R01322. No gene is listed for this step.
(13) (3S)-Citryl-CoA => Oxaloacetate + Acetyl-CoA. Reaction R00354. No gene is listed for this step.

[Further reactions]
* Acetyl-CoA => Malonyl-CoA. ATP + Acetyl-CoA + HCO3- <=> ADP + Orthophosphate + Malonyl-CoA (R00742, EC 6.4.1.2). Catalysed by acetyl-CoA carboxylase, biotin carboxylase subunit: accC (DAI18_10020); acetyl-CoA carboxylase carboxyl transferase subunit alpha: DAI18_00985; acetyl-CoA carboxylase carboxyl transferase subunit beta: DAI18_13655.
* Acetoacetyl-CoA => Acetyl-CoA. 2 Acetyl-CoA <=> CoA + Acetoacetyl-CoA (R00238, EC 2.3.1.9). Catalysed by acetyl-CoA C-acetyltransferase: DAI18_07960, DAI18_14265.
* 10-Formyltetrahydrofolate => 5,10-Methenyltetrahydrofolate. 5,10-Methenyltetrahydrofolate + H2O <=> 10-Formyltetrahydrofolate + H+ (R01655, EC 3.5.4.9). Catalysed by methylenetetrahydrofolate dehydrogenase (NADP+) / methenyltetrahydrofolate cyclohydrolase: DAI18_11010.
* 5,10-Methenyltetrahydrofolate => 5,10-Methylenetetrahydrofolate. 5,10-Methylenetetrahydrofolate + NADP+ <=> 5,10-Methenyltetrahydrofolate + NADPH (R01220, EC 1.5.1.5). Catalysed by methylenetetrahydrofolate dehydrogenase (NADP+) / methenyltetrahydrofolate cyclohydrolase: DAI18_11010.
* Acetate => Acetyl-CoA. ATP + Acetate + CoA <=> AMP + Diphosphate + Acetyl-CoA (R00235, EC 6.2.1.1). Catalysed by acetyl-CoA synthetase: acs (DAI18_16290), acs (DAI18_02795).

[Modules complete in this genome]
* Phosphate acetyltransferase-acetate kinase pathway, acetyl-CoA => acetate (M00579)
